MapMan bin: Phytohormone action > gibberellin > perception and signal transduction > substrate adaptor of SCF ubiquitin ligase (SLY)
Species: Gossypium hirsutum
Database: MapMan bin assignment (PLAZA 5.0)
Identifier: 11.6.2.3
Parent bin: Phytohormone action > gibberellin > perception and signal transduction

Genes assigned to this bin (11):
- Gohir.D11G127100
- Gohir.D07G092300
- Gohir.A11G121900
- Gohir.D07G197500
- Gohir.A07G191100
- Gohir.D06G019600
- Gohir.A07G191200
- Gohir.D07G197600
- Gohir.A06G022200
- Gohir.A05G262600
- Gohir.D05G264800
